# Biosynthesis of various other secondary metabolites - Streptomyces cyanogenus
KEGG pathway scyg00997
Organism: Streptomyces cyanogenus (Prokaryotes > Bacteria > Actinomycetota > Streptomyces)
Genes are placed on KEGG's reference pathway by orthology. The organism may not use every step.
Class: Metabolism > Biosynthesis of other secondary metabolites

Reactions:
- Dimethylallyl diphosphate + Isopentenyl diphosphate <=> Diphosphate + Geranyl diphosphate (R01658, EC 2.5.1.1). Catalysed by geranylgeranyl diphosphate synthase, type I: S1361_03165, S1361_26005, S1361_33290.
- Geranyl diphosphate + Isopentenyl diphosphate <=> Diphosphate + trans,trans-Farnesyl diphosphate (R02003, EC 2.5.1.10). Catalysed by geranylgeranyl diphosphate synthase, type I: S1361_03165, S1361_26005, S1361_33290.
- trans,trans-Farnesyl diphosphate + Isopentenyl diphosphate <=> Diphosphate + Geranylgeranyl diphosphate (R02061, EC 2.5.1.29). Catalysed by geranylgeranyl diphosphate synthase, type I: S1361_03165, S1361_26005, S1361_33290.
- L-Tyrosine => (2S)-3-(4-Hydroxyphenyl)-2-isocyanopropanoate. L-Tyrosine + D-Ribulose 5-phosphate <=> (2S)-3-(4-Hydroxyphenyl)-2-isocyanopropanoate + Hydroxyacetone + Formaldehyde + Orthophosphate + H2O (R12150, EC 4.1.99.24). Catalysed by L-tyrosine isonitrile synthase: S1361_05150.
